RNA biosynthesis > transcriptional regulation > B3  transcription factor superfamily > transcription factor (LAV-ABI3)
Arabidopsis thaliana, MapMan bin assignment (PLAZA 5.0)

Identifier: 15.5.5.5
Parent bin: RNA biosynthesis > transcriptional regulation > B3  transcription factor superfamily

Genes assigned to this bin (3):
- ABI3 (AP2/B3-like transcriptional factor family protein)
- FUS3 (AP2/B3-like transcriptional factor family protein)
- LEC2 (AP2/B3-like transcriptional factor family protein)
